One subsystem of EMBL GEMs Streptomyces griseofuscus NRRL B 5429, a genome-scale metabolic model of Streptomyces griseofuscus NRRL B 5429: 4 reactions and 5 genes.
The model file names no subsystems; reactions are grouped by the subsystem or pathway that their identifiers have in BiGG, VMH, KEGG or MetaCyc, so a group may be only a fragment of its pathway.

- H2O + Cellobiose -> 2 D-Glucose in the cytosol. Beta-glucosidase (EC 3.2.1.74), encoded by HEP81_RS15925 or HEP81_RS39375.
- H2O + Alpha,alpha'-Trehalose 6-phosphate -> D-Fructose + D-Glucose 6-phosphate in the cytosol. Beta-fructofuranosidase, encoded by HEP81_RS06120.
- H2O + Maltose -> 2 D-Glucose in the cytosol. Alpha glucosidase (EC 3.2.1.20), encoded by HEP81_RS27605.
- Maltose + Phosphate -> D-Glucose + Beta D Glucose 1 phosphate in the cytosol. Maltose phosphorylase (EC 2.4.1.8), encoded by HEP81_RS36445.

Genes: HEP81_RS15925, HEP81_RS39375, HEP81_RS06120, HEP81_RS27605, HEP81_RS36445

Subsystem: Starch and sucrose metabolism